# Photosynthesis > photophosphorylation > photosystem I > PS-I complex > component PsaJ

Organism: Oropetium thomaeum
Source: MapMan bin assignment (PLAZA 5.0)

Genes assigned to this bin (1):
- Ot_Un168_gn40564

Identifier: 1.1.4.2.10
Parent bin: Photosynthesis > photophosphorylation > photosystem I > PS-I complex
